Riboflavin/FAD biosynthesis in Alistipes finegoldii DSM 17242

Genome GCF_000265365.1 (Bacteroidota); 7 of 12 orthologous groups present.

- ribA, GTP cyclohydrolase II (COG0807; EC 3.5.4.25): ALFI_RS15935 (WP_014776569.1, 407 aa)
- RibD1, Diaminohydroxyphosphoribosylaminopyrimidine deaminase (COG0117; EC 3.5.4.26): ALFI_RS15445 (WP_014776500.1, 358 aa)
- RibD2, 5-amino-6-(5-phosphoribosylamino)uracil reductase (COG1985; EC 1.1.1.193): ALFI_RS15445 (WP_014776500.1, 358 aa)
- RibB, 3,4-dihydroxy-2-butanone 4-phosphate synthase (COG0108; EC 4.1.99.12): ALFI_RS15935 (WP_014776569.1, 407 aa)
- RibE, 6,7-dimethyl-8-ribityllumazine synthase (COG0054; EC 2.5.1.78): ALFI_RS05680 (WP_009596738.1, 176 aa)
- RibC, Riboflavin synthase (COG0307; EC 2.5.1.9): ALFI_RS12325 (WP_009596983.1, 198 aa)
- RibF1, FAD synthase (COG0196; EC 2.7.7.2): ALFI_RS12075 (WP_042493697.1, 121 aa), ALFI_RS15170 (WP_014776467.1, 245 aa)
Not found in this genome: gch3 (COG2429), ArfB (COG1402), RibCA (COG1731), RifK (COG1339), RibL (COG0615)
